Organism: Lactuca sativa
Source: MapMan bin assignment (PLAZA 5.0)

Genes assigned to this bin (3):
- Lsat_1_v5_gn_5_63841
- Lsat_1_v5_gn_8_100560
- Lsat_1_v5_gn_8_100600

MapMan bin: Protein homeostasis > ubiquitin-proteasome system > 26S proteasome > 20S core particle > alpha-type components > component alpha type-3
Identifier: 19.2.5.1.1.3
Parent bin: Protein homeostasis > ubiquitin-proteasome system > 26S proteasome > 20S core particle > alpha-type components
